Organism: Gammaproteobacteria bacterium LSUCC0057. Proteins placed by automatic annotation (unreviewed entries).

Sub-pathway: phenylpyruvate from prephenate
Step 1 of 1: prephenate dehydratase (EC 4.2.1.51); chorismate mutase (EC 5.4.99.5). Genes: pheA (E3W66_02140, A0A4Y8UM05)
  prephenate + H(+) = 3-phenylpyruvate + CO2 + H2O [RHEA:21648]
  chorismate = prephenate [RHEA:13897]

Pathway: L-phenylalanine biosynthesis (amino-acid biosynthesis) in Gammaproteobacteria bacterium LSUCC0057.
